Glycerophospholipid metabolism - Conexibacter woesei
KEGG pathway cwo00564
Organism: Conexibacter woesei (Prokaryotes > Bacteria > Actinomycetota > Conexibacter)
Projected from a reference pathway through KEGG orthologs, so not all of it need apply to this organism.
Class: Metabolism > Lipid metabolism

Reactions:
Phosphatidate => CDP-diacylglycerol. CTP + Phosphatidate <=> Diphosphate + CDP-diacylglycerol (R01799, EC 2.7.7.41). Catalysed by phosphatidate cytidylyltransferase: Cwoe_3512.
sn-Glycero-3-phosphocholine => sn-Glycerol 3-phosphate + Choline. sn-Glycero-3-phosphocholine + H2O <=> Choline + sn-Glycerol 3-phosphate (R01030, EC 3.1.4.46). Catalysed by glycerophosphoryl diester phosphodiesterase: Cwoe_5805, Cwoe_4195.
sn-Glycerol 3-phosphate <=> Glycerone phosphate. sn-Glycerol 3-phosphate + NAD+ <=> Glycerone phosphate + NADH + H+ (R00842, EC 1.1.1.94). Catalysed by glycerol-3-phosphate dehydrogenase (NAD(P)+): Cwoe_5566, Cwoe_1761.
1-Acyl-sn-glycerol 3-phosphate => Phosphatidate. Phosphatidate + CoA <=> 1-Acyl-sn-glycerol 3-phosphate + Acyl-CoA (R02241, EC 2.3.1.51). Catalysed by 1-acyl-sn-glycerol-3-phosphate acyltransferase: Cwoe_1579, Cwoe_3150.
sn-Glycerol 3-phosphate <=> Glycerone phosphate. sn-Glycerol 3-phosphate + NADP+ <=> Glycerone phosphate + NADPH + H+ (R00844, EC 1.1.1.94). Catalysed by glycerol-3-phosphate dehydrogenase (NAD(P)+): Cwoe_5566, Cwoe_1761.
sn-Glycerol 3-phosphate <=> Glycerone phosphate. sn-Glycerol 3-phosphate + FAD <=> Glycerone phosphate + FADH2 (R00848, EC 1.1.5.3). Catalysed by glycerol-3-phosphate dehydrogenase: Cwoe_5410, Cwoe_3913, Cwoe_0265.
sn-Glycero-3-phosphoethanolamine => Ethanolamine + sn-Glycerol 3-phosphate. sn-Glycero-3-phosphoethanolamine + H2O <=> Ethanolamine + sn-Glycerol 3-phosphate (R01470, EC 3.1.4.46). Catalysed by glycerophosphoryl diester phosphodiesterase: Cwoe_5805, Cwoe_4195.
CDP-diacylglycerol => Phosphatidylglycerophosphate. CDP-diacylglycerol + sn-Glycerol 3-phosphate <=> CMP + Phosphatidylglycerophosphate (R01801, EC 2.7.8.5). Catalysed by CDP-diacylglycerol---glycerol-3-phosphate 3-phosphatidyltransferase: Cwoe_0791, Cwoe_5368.
Phosphatidylglycerophosphate => Phosphatidylglycerol. Phosphatidylglycerophosphate + H2O <=> Phosphatidylglycerol + Orthophosphate (R02029, EC 3.1.3.27). Catalysed by phosphatidylglycerophosphatase C: Cwoe_3743.
CDP-diacylglycerol + Phosphatidylglycerol => Cardiolipin. Phosphatidylglycerol + CDP-diacylglycerol <=> Cardiolipin + CMP (R02030, EC 2.7.8.41). Catalysed by cardiolipin synthase (CMP-forming): Cwoe_3493.
